Organism: Hymenobacter gummosus. Proteins placed by automatic annotation (unreviewed entries).

Sub-pathway: (R)-pantoate from 3-methyl-2-oxobutanoate
Step 1 of 2: 3-methyl-2-oxobutanoate hydroxymethyltransferase (EC 2.1.2.11). Genes: panB (EJV47_11290, A0A3S0H5Q9)
  (6R)-5,10-methylene-5,6,7,8-tetrahydrofolate + 3-methyl-2-oxobutanoate + H2O = 2-dehydropantoate + (6S)-5,6,7,8-tetrahydrofolate [RHEA:11824]

Sub-pathway: beta-alanine from L-aspartate
Step 1 of 1: aspartate 1-decarboxylase (EC 4.1.1.11). Genes: panD (EJV47_18785, A0A3S0H4C5)
  L-aspartate + H(+) = beta-alanine + CO2 [RHEA:19497]

Sub-pathway: (R)-pantothenate from (R)-pantoate and beta-alanine
Step 1 of 1: pantoate--beta-alanine ligase (AMP-forming) (EC 6.3.2.1). Genes: panC (EJV47_18780, A0A3S0ILA8)
  (R)-pantoate + beta-alanine + ATP = (R)-pantothenate + AMP + diphosphate + H(+) [RHEA:10912]

Pathway: (R)-pantothenate biosynthesis (cofactor biosynthesis) in Hymenobacter gummosus.
